A KEGG organism pathway
Organism: Gilliamella apicola (Prokaryotes > Bacteria > other Gammaproteobacteria > Gilliamella)
Projected from a reference pathway through KEGG orthologs, so not all of it need apply to this organism.

Reaction sequence 1
1. L-Glutamate => gamma-L-Glutamyl-L-cysteine. ATP + L-Glutamate + L-Cysteine <=> ADP + Orthophosphate + gamma-L-Glutamyl-L-cysteine (R00894, EC 6.3.2.2). Catalysed by glutamate---cysteine ligase: GAPWK_1467.
2. gamma-L-Glutamyl-L-cysteine => Glutathione. ATP + gamma-L-Glutamyl-L-cysteine + Glycine <=> ADP + Orthophosphate + Glutathione (R00497, EC 6.3.2.3). Catalysed by glutathione synthase: GAPWK_1804.

Further reactions
- 5-Oxoproline => L-Glutamate. ATP + 5-Oxoproline + 2 H2O <=> ADP + Orthophosphate + L-Glutamate (R00251, EC 3.5.2.9). Catalysed by 5-oxoprolinase (ATP-hydrolysing) subunit A: GAPWK_0729.
- NADPH + Glutathione disulfide => NADP+ + Glutathione. 2 Glutathione + NADP+ <=> Glutathione disulfide + NADPH + H+ (R00115, EC 1.8.1.7). Catalysed by glutathione reductase (NADPH): GAPWK_2139.
- Glutathione => Cys-Gly + L-Glutamate. Glutathione + H2O <=> Cys-Gly + L-Glutamate (R00494, EC 3.4.19.13). Catalysed by gamma-glutamyltranspeptidase / glutathione hydrolase: GAPWK_0751.
- Cys-Gly => Glycine + L-Cysteine. Cys-Gly + H2O <=> L-Cysteine + Glycine (R00899, EC 3.4.11.1, 3.4.11.2, 3.4.13.-). Catalysed by leucyl aminopeptidase: GAPWK_1259; aminopeptidase N: GAPWK_2158; dipeptidase D: GAPWK_1367.
- Glutathione + L-Amino acid => (5-L-Glutamyl)-L-amino acid + Cys-Gly. Glutathione + L-Amino acid <=> Cys-Gly + (5-L-Glutamyl)-L-amino acid (R01262, EC 2.3.2.2). Catalysed by gamma-glutamyltranspeptidase / glutathione hydrolase: GAPWK_0751.
- Spermidine + Glutathione => Glutathionylspermidine. ATP + Glutathione + Spermidine <=> ADP + Orthophosphate + Glutathionylspermidine (R01917, EC 6.3.1.8). Catalysed by glutathionylspermidine amidase/synthetase: GAPWK_0217.
- Glutathionylspermidine => Spermidine + Glutathione. Glutathionylspermidine + H2O <=> Glutathione + Spermidine (R01918, EC 3.5.1.78). Catalysed by glutathionylspermidine amidase/synthetase: GAPWK_0217.
- RX + Glutathione => R-S-Glutathione. RX + Glutathione <=> Halide + R-S-Glutathione (R03522, EC 2.5.1.18). Catalysed by glutathione S-transferase: GAPWK_0400.
- R-S-Glutathione => R-S-Cysteinylglycine + L-Glutamate. R-S-Glutathione + H2O <=> R-S-Cysteinylglycine + L-Glutamate (R03916, EC 2.3.2.2). Catalysed by gamma-glutamyltranspeptidase / glutathione hydrolase: GAPWK_0751.
- R-S-Cysteinylglycine => S-Substituted L-cysteine + Glycine. R-S-Cysteinylglycine + H2O <=> S-Substituted L-cysteine + Glycine (R04951, EC 3.4.11.1, 3.4.11.2, 3.4.13.-). Catalysed by leucyl aminopeptidase: GAPWK_1259; aminopeptidase N: GAPWK_2158; dipeptidase D: GAPWK_1367.
- NADP+ => NADPH. Isocitrate + NADP+ <=> 2-Oxoglutarate + CO2 + NADPH + H+ (R00267, EC 1.1.1.42). Catalysed by isocitrate dehydrogenase: GAPWK_2409.
- NADP+ => NADPH. 6-Phospho-D-gluconate + NADP+ <=> D-Ribulose 5-phosphate + CO2 + NADPH + H+ (R01528, EC 1.1.1.44). Catalysed by 6-phosphogluconate dehydrogenase: GAPWK_0264.
- NADP+ => NADPH. beta-D-Glucose 6-phosphate + NADP+ <=> D-Glucono-1,5-lactone 6-phosphate + NADPH + H+ (R02736, EC 1.1.1.363, 1.1.1.49). Catalysed by glucose-6-phosphate 1-dehydrogenase: GAPWK_0485.

Other genes on the map
- GAPWK_0120: Peptidase
- [EC:3.4.13.-]

This pathway is Glutathione metabolism - Gilliamella apicola.
KEGG pathway gap00480
Class: Metabolism > Metabolism of other amino acids

Modules complete in this genome
- Glutathione biosynthesis, glutamate => glutathione (M00118)
